Cell wall organisation > hemicellulose > mixed-linked glucan > D-glucan synthase (CSLH)
Phyllostachys edulis, MapMan bin assignment (PLAZA 5.0)

Identifier: 21.2.4.2
Parent bin: Cell wall organisation > hemicellulose > mixed-linked glucan

Genes assigned to this bin (1):
- PH02Gene48156
